Organism: Fusarium mangiferae. Proteins placed by automatic annotation (unreviewed entries).

Member: tRNA (guanine(46)-N(7))-methyltransferase (EC 2.1.1.33). Genes: TRM8 (FMAN_03238, A0A1L7T5A5)
  guanosine(46) in tRNA + S-adenosyl-L-methionine = N(7)-methylguanosine(46) in tRNA + S-adenosyl-L-homocysteine [RHEA:42708]
Other members. Genes: FMAN_04601 (A0A1L7T0W0)

Pathway: N(7)-methylguanine-tRNA biosynthesis (trna modification) in Fusarium mangiferae.
